Siroheme biosynthesis in Acidomonas methanolica NBRC 104435

Class: Porphyrin-containing compound metabolism. Proteins placed by automatic annotation (unreviewed entries).

Sub-pathway: sirohydrochlorin from precorrin-2
Step 1 of 1: precorrin-2 dehydrogenase (EC 1.3.1.76). Genes: Amme_015_059 (A0A023D238)
  precorrin-2 + NAD(+) = sirohydrochlorin + NADH + 2 H(+) [RHEA:15613]
